AGORA2 Enterococcus caccae ATCC BAA 1240: Starch and sucrose metabolism
Organism: Enterococcus caccae ATCC BAA 1240
19 reactions and 22 genes.

1. 1,4-beta-D-Glucan glucohydrolase, EC 3.2.1.21
   cellobiose + H2O => 2 D-glucose  (cytosol)
   Genes: g.30368.CDS.1683 or g.30368.CDS.2945 or g.30368.CDS.1790 or g.30368.CDS.1200 or g.30368.CDS.1702 or g.30368.CDS.2735 or g.30368.CDS.1867 or g.30368.CDS.3027
   MetaNetX MNXR6106

2. beta-glucosidase (methyl-alpha-D-glucoside), EC 3.2.1.21
   H2O + alpha-Methyl-D-glucoside <=> D-glucose + methanol  (cytosol)
   Genes: g.30368.CDS.2945 or g.30368.CDS.1790 or g.30368.CDS.1200 or g.30368.CDS.1683 or g.30368.CDS.3027 or g.30368.CDS.1702 or g.30368.CDS.2735 or g.30368.CDS.1867
   MetaNetX MNXR94312

3. beta-glucosidase, EC 3.2.1.21
   H2O + beta-Methylglucoside <=> D-glucose + methanol  (cytosol)
   Genes: g.30368.CDS.1790 or g.30368.CDS.1200 or g.30368.CDS.2945 or g.30368.CDS.1683 or g.30368.CDS.3027 or g.30368.CDS.2735 or g.30368.CDS.1867 or g.30368.CDS.1702
   MetaNetX MNXR94313

4. Maltose phosphorylase, EC 2.4.1.8
   Maltose + phosphate <=> beta D-Glucose 1-phosphate + D-glucose  (cytosol)
   Genes: g.30368.CDS.2907 and g.30368.CDS.2907
   MetaNetX MNXR93724

5. alpha,alpha-Trehalose:orthophosphate beta-D-glucosyltransferase, EC 2.4.1.64
   phosphate + Trehalose <=> beta D-Glucose 1-phosphate + D-glucose  (cytosol)
   Genes: g.30368.CDS.2907 and g.30368.CDS.2907
   MetaNetX MNXR93767

6. Maltodextrin glucosidase (dextrin), EC 3.2.1.20
   Dextrin + 5 H2O => 6 D-glucose  (cytosol)
   Genes: g.30368.CDS.2364
   MetaNetX MNXR94314

7. beta-fructofuranosidase, EC 3.2.1.26
   H2O + Sucrose 6-phosphate => D-Fructose + D-Glucose 6-phosphate  (cytosol)
   Genes: g.30368.CDS.2830
   MetaNetX MNXR82862

8. trehalose 6-phosphate:phosphate b-D-glucosyltransferase, EC 2.4.1.216
   phosphate + alpha,alpha-Trehalose 6-phosphate <=> D-Glucose 1-phosphate + D-Glucose 6-phosphate  (cytosol)
   Genes: g.30368.CDS.2675
   MetaNetX MNXR70913

9. 3 phospho D glyceroyl phosphate alpha D glucose 1 phosphate 6 phosphotransferase
   3-Phospho-D-glyceroyl phosphate + D-Glucose 1-phosphate <=> 3-Phospho-D-glycerate + Alpha-D-Glucose 1,6-bisphosphate  (cytosol)
   Genes: g.30368.CDS.348
   MetaNetX MNXR33785

10. glycogen synthase (ADPGlc), EC 2.4.1.21
   ADP alpha-D-glucoside(2-) => ADP + Glycogen + H+  (cytosol)
   Genes: g.30368.CDS.1698
   MetaNetX MNXR80378

11. Isomaltose 6-alpha-D-glucanohydrolase, EC 3.2.1.10
   H2O + Isomaltose, Brachiose => 2 D-glucose  (cytosol)
   Genes: g.30368.CDS.2364
   MetaNetX MNXR93734

12. maltose-6-phosphate hydrolase, EC 3.2.1.122
   H2O + Maltose 6-phosphate => D-Glucose 6-phosphate + D-glucose  (cytosol)
   Genes: g.30368.CDS.1372
   MetaNetX MNXR93691

13. Maltodextrin glucosidase (maltoheptaose), EC 3.2.1.1
   H2O + maltoheptaose => D-glucose + Maltohexaose  (cytosol)
   Genes: g.30368.CDS.2364
   MetaNetX MNXR94230

14. Maltodextrin glucosidase (maltohexaose), EC 3.2.1.1
   H2O + Maltohexaose => D-glucose + maltopentaose  (cytosol)
   Genes: g.30368.CDS.2364
   MetaNetX MNXR94229

15. Maltodextrin glucosidase (maltopentaose), EC 3.2.1.1
   H2O + maltopentaose => D-glucose + Maltotetraose  (cytosol)
   Genes: g.30368.CDS.2364
   MetaNetX MNXR93798

16. Maltodextrin glucosidase (maltotetraose), EC 3.2.1.1
   H2O + Maltotetraose => D-glucose + maltotriose  (cytosol)
   Genes: g.30368.CDS.2364
   MetaNetX MNXR94228

17. Maltodextrin Glucosidase (Maltotriose), EC 3.2.1.20
   H2O + maltotriose => D-glucose + Maltose  (cytosol)
   Genes: g.30368.CDS.2364
   MetaNetX MNXR101619

18. Alpha-Glucosidase, EC 3.2.1.20
   H2O + Maltose => 2 D-glucose  (cytosol)
   Genes: g.30368.CDS.2364 or (g.30368.CDS.2506 or g.30368.CDS.2085) or g.30368.CDS.660 or (g.30368.CDS.2080 or g.30368.CDS.838)
   KEGG R00028; MetaNetX MNXR101350

19. maltose O-acetyltransferase, EC 2.3.1.79
   Acetyl-CoA + Maltose <=> Acetyl-maltose + CoA  (cytosol)
   Genes: g.30368.CDS.2404 or g.30368.CDS.1157
   MetaNetX MNXR3392

Genes: g.30368.CDS.1683, g.30368.CDS.2945, g.30368.CDS.1790, g.30368.CDS.1200, g.30368.CDS.1702, g.30368.CDS.2735, g.30368.CDS.1867, g.30368.CDS.3027, g.30368.CDS.2364, g.30368.CDS.2830, g.30368.CDS.348, g.30368.CDS.1698, g.30368.CDS.2506, g.30368.CDS.2085, g.30368.CDS.660, g.30368.CDS.2080, g.30368.CDS.838, g.30368.CDS.1372, g.30368.CDS.2404, g.30368.CDS.1157, g.30368.CDS.2907, g.30368.CDS.2675